EMBL GEMs Lacinutrix venerupis DOK2 8: Arginine and proline metabolism
Organism: Lacinutrix venerupis DOK2 8
25 reactions and 23 genes.
The model file names no subsystems; reactions are grouped by the subsystem or pathway that their identifiers have in BiGG, VMH, KEGG or MetaCyc, so a group may be only a fragment of its pathway.

1. Acetylornithine deacetylase (ACODA), EC 3.5.1.16
   N2-Acetyl-L-ornithine + H2O -> Acetate + Ornithine  (cytosol)
   Genes: WP_076734198.1

2. Ornithine carbamoyltransferase (OCBT), EC 2.1.3.3
   Carbamoyl phosphate + Ornithine <-> L-Citrulline + H+ + Phosphate  (cytosol)
   Genes: WP_076734446.1

3. Argininosuccinate synthase (ARGSS), EC 6.3.4.5
   L-Aspartate + ATP + L-Citrulline -> AMP + N(omega)-(L-Arginino)succinate + H+ + Diphosphate  (cytosol)
   Genes: WP_076734203.1

4. Argininosuccinate lyase (ARGSL), EC 4.3.2.1
   N(omega)-(L-Arginino)succinate <-> L-Arginine + Fumarate  (cytosol)
   Genes: WP_076734445.1

5. Arginine decarboxylase (ARGDC), EC 4.1.1.19
   L-Arginine + H+ -> Agmatine + CO2  (cytosol)
   Genes: WP_076734240.1

6. Agmatinase (AGMT), EC 3.5.3.11
   Agmatine + H2O -> Putrescine + Urea  (cytosol)
   Genes: WP_076734239.1

7. Putrescine Transaminase (PTRCTA), EC 2.6.1.82
   2-Oxoglutarate + Putrescine -> 4-Aminobutanal + L-Glutamate  (cytosol)

8. Aminobutyraldehyde dehydrogenase (ABUTD), EC 1.2.1.3
   4-Aminobutanal + H2O + NAD+ -> 4-Aminobutanoate + 2 H+ + NADH  (cytosol)
   Genes: WP_076733251.1

9. N-acetylglutamate synthase (ACGS), EC 2.3.1.1
   Acetyl-CoA + L-Glutamate -> N-Acetyl-L-glutamate + CoA + H+  (cytosol)

10. Acetylglutamate kinase (ACGK), EC 2.7.2.8
   N-Acetyl-L-glutamate + ATP -> N-Acetyl-L-glutamyl 5-phosphate + ADP  (cytosol)
   Genes: WP_076734199.1

11. N-acetyl-g-glutamyl-phosphate reductase (AGPR), EC 1.2.1.38
   N-Acetyl-L-glutamate 5-semialdehyde + NADP+ + Phosphate <-> N-Acetyl-L-glutamyl 5-phosphate + H+ + NADPH  (cytosol)
   Genes: WP_076734202.1

12. Acetylornithine transaminase (ACOTA), EC 2.6.1.11
   N2-Acetyl-L-ornithine + 2-Oxoglutarate <-> N-Acetyl-L-glutamate 5-semialdehyde + L-Glutamate  (cytosol)
   Genes: WP_076733786.1 or WP_076734200.1

13. N-acetylornithine deacetylase (NACODA)
   N-Acetyl-L-glutamate 5-semialdehyde + H2O -> Acetate + L-Glutamate 5-semialdehyde  (cytosol)
   Genes: WP_076734198.1

14. L-glutamate 5-semialdehyde dehydratase (spontaneous) (G5SADs)
   L-Glutamate 5-semialdehyde -> 1-Pyrroline-5-carboxylate + H+ + H2O  (cytosol)
   Genes: none (spontaneous)

15. 1-pyrroline-5-carboxylate dehydrogenase (P5CD), EC 1.5.1.12
   1-Pyrroline-5-carboxylate + 2 H2O + NAD+ -> L-Glutamate + H+ + NADH  (cytosol)
   Genes: WP_076733256.1 or WP_076734438.1

16. Glutamate 5-kinase (GLU5K), EC 2.7.2.11
   ATP + L-Glutamate -> ADP + L-Glutamate 5-phosphate  (cytosol)
   Genes: WP_076734146.1

17. Glutamate-5-semialdehyde dehydrogenase (G5SD), EC 1.2.1.41
   L-Glutamate 5-phosphate + H+ + NADPH -> L-Glutamate 5-semialdehyde + NADP+ + Phosphate  (cytosol)
   Genes: WP_076734147.1

18. Pyrroline-5-carboxylate reductase (P5CR), EC 1.5.1.2
   1-Pyrroline-5-carboxylate + 2 H+ + NADPH -> NADP+ + L-Proline  (cytosol)
   Genes: WP_076734145.1 or WP_076734201.1

19. Proline dehydrogenase (PROD2), EC 1.5.99.8
   FAD + L-Proline -> 1-Pyrroline-5-carboxylate + FADH2 + H+  (cytosol)
   Genes: WP_076733256.1

20. Pyrroline-5-carboxylate reductase(nadh) (P5CRx), EC 1.5.99.8
   1-Pyrroline-5-carboxylate + 2 H+ + NADH -> NAD+ + L-Proline  (cytosol)
   Genes: WP_076734145.1

21. Ornithine transaminase (ORNTA), EC 2.6.1.13
   2-Oxoglutarate + Ornithine -> L-Glutamate + L-Glutamate 5-semialdehyde  (cytosol)
   Genes: WP_076734200.1

22. Aminopeptidase (pro-gly) (AMPTASEPG)
   H2O + L-Prolinylglycine -> Glycine + L-Proline  (cytosol)
   Genes: WP_076731592.1 or WP_076733709.1

23. Carbamoyl-phosphate synthase (glutamine-hydrolysing) (CBPS), EC 6.3.5.5
   2 ATP + L-Glutamine + H2O + Bicarbonate -> 2 ADP + Carbamoyl phosphate + L-Glutamate + 2 H+ + Phosphate  (cytosol)
   Genes: WP_076732141.1 or WP_076732471.1 or (WP_076732141.1 and WP_076732471.1)

24. Succinate-semialdehyde dehydrogenase (NAD) (SSALx), EC 1.2.1.24
   H2O + NAD+ + Succinic semialdehyde -> 2 H+ + NADH + Succinate  (cytosol)
   Genes: WP_076733201.1 or WP_076733739.1

25. Succinate-semialdehyde dehydrogenase (NADP) (SSALy), EC 1.2.1.79
   H2O + NADP+ + Succinic semialdehyde -> 2 H+ + NADPH + Succinate  (cytosol)
   Genes: WP_076733201.1 or WP_076733739.1

Genes: WP_076733251.1, WP_076734199.1, WP_076734198.1, WP_076733786.1, WP_076734200.1, WP_076734239.1, WP_076734202.1, WP_076731592.1, WP_076733709.1, WP_076734240.1, WP_076734445.1, WP_076734203.1, WP_076732141.1, WP_076732471.1, WP_076734147.1, WP_076734146.1, WP_076734446.1, WP_076733256.1, WP_076734438.1, WP_076734145.1, WP_076734201.1, WP_076733201.1, WP_076733739.1